Pathway: ABC transporters - Actinoallomurus sp. NBC_01490
KEGG pathway actq02010
Organism: Actinoallomurus sp. NBC_01490 (Prokaryotes > Bacteria > Actinomycetota > Actinoallomurus)
The steps and any description are KEGG's general ones. This genome's genes are matched to them by orthology.
Class: Environmental Information Processing > Membrane transport

The ATP-binding cassette (ABC) transporters form one of the largest known protein families, and are widespread in bacteria, archaea, and eukaryotes. They couple ATP hydrolysis to active transport of a wide variety of substrates such as ions, sugars, lipids, sterols, peptides, proteins, and drugs. The structure of a prokaryotic ABC transporter usually consists of three components; typically two integral membrane proteins each having six transmembrane segments, two peripheral proteins that bind and hydrolyze ATP, and a periplasmic (or lipoprotein) substrate-binding protein. Many of the genes for the three components form operons as in fact observed in many bacterial and archaeal genomes. On the other hand, in a typical eukaryotic ABC transporter, the membrane spanning protein and the ATP-binding protein are fused, forming a multi-domain protein with the membrane-spanning domain (MSD) and the nucleotide-binding domain (NBD).

## Interactions and regulation (reference wiring, genes placed by orthology)
- Orthophosphate is linked to the complex of pstB + pstA + pstC + pstS/OG417_36675 [pstS] (relation type not given).
- Lipopolysaccharide is linked to OG417_26685 [wzm] (relation type not given).
- Teichoic acid is linked to the complex of OG417_45730 [tagH] + OG417_45725 [tagG] (relation type not given).
- Alkanesulfonate is linked to the complex of OG417_10210 [ssuB] group (OG417_10210 [ssuB], OG417_12365 [ssuB], OG417_23540 [ssuB], OG417_37260 [ssuB], OG417_43825 [ssuB], OG417_52955 [ssuB]) + OG417_10215 [ssuC] group (OG417_10215 [ssuC], OG417_23535 [ssuC], OG417_43830 [ssuC], OG417_52950 [ssuC]) + OG417_10205 [ssuA] group (OG417_10205 [ssuA], OG417_23530 [ssuA], OG417_37270 [ssuA], OG417_43820 [ssuA], OG417_52960 [ssuA]) (relation type not given).
- 4-Amino-5-hydroxymethyl-2-methylpyrimidine/N-Formyl-4-amino-5-aminomethyl-2-methylpyrimidine is linked to OG417_12380 [thiX] (relation type not given).
- Lipo-oligosaccharide is linked to the complex of OG417_43390 [nodI] + OG417_43395 [nodJ] (relation type not given).
- Hemine is linked to the complex of OG417_39835 [hrtA]/OG417_52630 [hrtA] + OG417_39830 [hrtB]/OG417_52625 [hrtB] (relation type not given).
- Oleandomycin is linked to the complex of OG417_02245 [oleC4]/OG417_39165 [oleC4]/OG417_42740 [oleC4] + OG417_02240 [oleC5]/OG417_39170 [oleC5]/OG417_42735 [oleC5] (relation type not given).
- Spermidine/Putrescine is linked to the complex of OG417_17090 [potA]/OG417_26340 [potA] + OG417_17100 [potB] + OG417_17105 [potC] + OG417_17095 [potD] (relation type not given).
- Fe3+ is linked to the complex of OG417_26335 [afuB]/OG417_26415 [afuB] + OG417_26330 [afuA] group (OG417_26330 [afuA], OG417_26350 [afuA], OG417_26400 [afuA], OG417_26420 [afuA]) (relation type not given).
- Molybdate is linked to the complex of OG417_17660 [modC] + modB + modA (relation type not given).
- L-Glutamate is linked to the complex of OG417_17925 [gluA] + OG417_17910 [gluD] + OG417_17915 [gluC] + OG417_17920 [gluB]/OG417_22980 [gluB] (relation type not given).
- Maltose/Maltodextrin is linked to ugpC group (ugpC, OG417_04155 [msmX], OG417_18800 [msmX], OG417_45735 [msmX]) (relation type not given).
- Betaine/Choline/L-Proline is linked to the complex of OG417_04010 [proV] + OG417_04015 [proW] (relation type not given).
- Betaine/Choline/L-Proline is linked to the complex of OG417_15545 [opuA]/OG417_22560 [opuA] + OG417_15430 [opuBD] group (OG417_15430 [opuBD], OG417_15435 [opuBD], OG417_15540 [opuBD], OG417_15550 [opuBD], OG417_22550 [opuBD], OG417_22555 [opuBD]) + OG417_15440 [opuC]/OG417_15535 [opuC]/OG417_22570 [opuC] (relation type not given).
- Galactose oligosaccharide/Cyclomaltodextrin/Maltodextrin is linked to the complex of ugpC group + OG417_35275 [ganQ]/OG417_52345 [ganQ] + OG417_41695 [cycB] (relation type not given).
- L-Valine/L-Leucine/L-Isoleucine is linked to the complex of OG417_20970 [livF] group (OG417_20970 [livF], OG417_22115 [livF], OG417_24225 [livF], OG417_32160 [livF], OG417_32875 [livF], OG417_33735 [livF], OG417_35780 [livF], OG417_52475 [livF]) + OG417_20965 [livG] group (OG417_20965 [livG], OG417_22110 [livG], OG417_24220 [livG], OG417_32170 [livG], OG417_32870 [livG], OG417_33740 [livG], OG417_35785 [livG], OG417_52480 [livG]) + OG417_52485 [livH] group (OG417_52485 [livH], OG417_20960 [livM], OG417_22130 [livM], OG417_24215 [livM], OG417_32865 [livM], OG417_33745 [livM], OG417_35765 [livM]) + OG417_20955 [livH] group (OG417_20955 [livH], OG417_22125 [livH], OG417_24210 [livH], OG417_32860 [livH], OG417_33750 [livH], OG417_35770 [livH], OG417_52485 [livH]) + OG417_20950 [livK] group (OG417_20950 [livK], OG417_22120 [livK], OG417_24205 [livK], OG417_32855 [livK], OG417_33755 [livK], OG417_35775 [livK], OG417_52490 [livK]) (relation type not given).
- Melibiose/Raffinose/Isomaltotriose is linked to the complex of ugpC group + OG417_10340 [msmG] group (OG417_10340 [msmG], OG417_12860 [msmG], OG417_13890 [msmG], OG417_23725 [msmG], OG417_31980 [msmG], OG417_33310 [msmG]) + OG417_07455 [msmF] group (OG417_07455 [msmF], OG417_10345 [msmF], OG417_12855 [msmF], OG417_13895 [msmF], OG417_23730 [msmF], OG417_31985 [msmF], OG417_33315 [msmF]) + OG417_07450 [msmE] group (OG417_07450 [msmE], OG417_10350 [msmE], OG417_12845 [msmE], OG417_13900 [msmE], OG417_31990 [msmE], OG417_33320 [msmE]) (relation type not given).
- Mannitol/D-Sorbitol is linked to ugpC group (relation type not given).
- D-Methionine is linked to the complex of OG417_31020 [metN] + OG417_31025 [metI] + OG417_31015 [metQ] (relation type not given).
- Urea is linked to the complex of OG417_24085 [urtE] + OG417_24090 [urtC] + OG417_24095 [urtB] + OG417_24100 [urtA] (relation type not given).
- Sucrose/Maltose/alpha,alpha-Trehalose is linked to the complex of OG417_33435 [aglE]/OG417_46730 [aglE] + ugpC group + OG417_28555 [aglG]/OG417_33430 [aglG]/OG417_46720 [aglG] + OG417_28550 [aglF]/OG417_46725 [aglF] (relation type not given).
- Oligopeptide is linked to the complex of OG417_12450 [oppF] group (OG417_12450 [oppF], OG417_13295 [oppF], OG417_13620 [oppF], OG417_30430 [oppF], OG417_32440 [oppF], OG417_43165 [oppF]) + OG417_12455 [oppD] group (OG417_12455 [oppD], OG417_13290 [oppD], OG417_13615 [oppD], OG417_32445 [oppD], OG417_43170 [oppD]) + OG417_43175 [oppC] + OG417_43180 [oppB] + OG417_43185 [oppA] (relation type not given).
- alpha,alpha-Trehalose/Maltose is linked to the complex of OG417_28235 [thuG] + OG417_28230 [thuF] + OG417_06305 [thuE] group (OG417_06305 [thuE], OG417_28225 [thuE], OG417_29880 [thuE], OG417_46735 [thuE]) (relation type not given).
- N-Acetyl-D-glucosamine is linked to OG417_07460 [ngcG] (relation type not given).
- Glutathione is linked to the complex of OG417_17985 [gsiA] + OG417_17980 [gsiD] + OG417_17975 [gsiC] + OG417_17995 [gsiB]/OG417_40185 [gsiB]/OG417_40330 [gsiB] (relation type not given).
- Cellobiose is linked to the complex of ugpC group + OG417_17440 [cebG]/OG417_24550 [cebG] + OG417_17445 [cebF]/OG417_24555 [cebF] + OG417_17450 [cebE]/OG417_24560 [cebE] (relation type not given).
- alpha-1,5-L-Arabinobiose/alpha-1,5-L-Arabinotriose/alpha-1,5-L-Arabinotetraose is linked to ugpC group (relation type not given).
- Chitobiose is linked to the complex of OG417_17800 [dasC]/OG417_25665 [dasC] + OG417_17805 [dasB]/OG417_25670 [dasB] + OG417_17810 [dasA]/OG417_25675 [dasA] + ugpC group (relation type not given).
- Xylobiose is linked to the complex of OG417_04065 [bxlG] + OG417_04060 [bxlF] + OG417_04055 [bxlE]/OG417_23735 [bxlE] (relation type not given).
- Phospholipid is linked to the complex of OG417_05375 [mlaF]/OG417_31525 [mlaF] + OG417_05380 [mlaE] group (OG417_05380 [mlaE], OG417_05385 [mlaE], OG417_31530 [mlaE], OG417_31535 [mlaE]) + OG417_05390 [mlaD] group (OG417_05390 [mlaD], OG417_05395 [mlaD], OG417_05400 [mlaD], OG417_05405 [mlaD], OG417_05410 [mlaD], OG417_08670 [mlaD], OG417_23590 [mlaD], OG417_31540 [mlaD], OG417_31545 [mlaD], OG417_31550 [mlaD], OG417_31555 [mlaD], OG417_31560 [mlaD], OG417_31565 [mlaD]) (relation type not given).
- Coelichelin/Fe-enterobactin is linked to the complex of OG417_11455 [desE]/OG417_53515 [fagD] + OG417_11460 [fepD]/OG417_25925 [fepD]/OG417_53520 [fepD] + OG417_11470 [fepC]/OG417_25935 [fepC]/OG417_53530 [fepC] + OG417_11465 [fepG]/OG417_25930 [fepG]/OG417_53525 [fepG] (relation type not given).
- D-Glucose/D-Mannose is linked to ugpC group (relation type not given).
- Adenosine/Inosine/Uridine is linked to the complex of OG417_06365 [bmpA] + OG417_06380 [nupC] + OG417_06370 [nupA] + OG417_06375 [nupB] (relation type not given).
- Zinc cation is linked to the complex of OG417_18390 [znuC] + OG417_18385 [znuB] + OG417_18395 [znuA] (relation type not given).
- Zinc cation/Manganese/Fe2+ is linked to OG417_52500 [troB] (relation type not given).
- L-Arabinose is linked to the complex of OG417_16710 [araG] + OG417_16715 [araH] + OG417_16700 [araF] (relation type not given).
- D-Xylose is linked to the complex of OG417_33880 [xylG]/OG417_38750 [xylG]/OG417_48230 [xylG] + OG417_33875 [xylH]/OG417_38745 [xylH] + OG417_33885 [xylF]/OG417_38755 [xylF] (relation type not given).
- AI-2/D-Ribose/D-Xylose is linked to the complex of OG417_10055 [rbsA] group (OG417_10055 [rbsA], OG417_14970 [rbsA], OG417_21430 [rbsA], OG417_25820 [rbsA], OG417_32520 [rbsA], OG417_38225 [rbsA], OG417_38345 [rbsA], OG417_52820 [rbsA]) + OG417_00970 [rbsC] group (OG417_00970 [rbsC], OG417_10060 [rbsC], OG417_14965 [rbsC], OG417_21425 [rbsC], OG417_25825 [rbsC], OG417_31800 [rbsC], OG417_32530 [rbsC], OG417_35170 [rbsC], OG417_37690 [rbsC], OG417_38220 [rbsC], OG417_38365 [rbsC], OG417_52825 [rbsC]) + OG417_00960 [rbsB] group (OG417_00960 [rbsB], OG417_08755 [rbsB], OG417_10065 [rbsB], OG417_14960 [rbsB], OG417_21420 [rbsB], OG417_25815 [rbsB], OG417_31795 [rbsB], OG417_32535 [rbsB], OG417_35175 [rbsB], OG417_37685 [rbsB], OG417_38230 [rbsB], OG417_52815 [rbsB]) (relation type not given).
- D-Galactofuranose is linked to the complex of OG417_36290 [ytfQ] + OG417_36285 [ytfR]/OG417_36330 [ytfR] + OG417_36275 [ytfT]/OG417_36280 [ytfT] (relation type not given).
- Cobalt ion is linked to the complex of cbiQ + cbiM + OG417_01620 [cbiO]/OG417_32090 [cbiO] (relation type not given).
- Nickel is linked to the complex of cbiQ + cbiM + OG417_01620 [cbiO]/OG417_32090 [cbiO] (relation type not given).
- Biotin is linked to OG417_00460 [bioY] (relation type not given).
- D-Fructose is linked to the complex of OG417_21845 [frcA] + OG417_21850 [frcC] + OG417_21855 [frcB] (relation type not given).
- D-Rhamnose is linked to the complex of OG417_00965 [rhaT]/OG417_21510 [rhaT]/OG417_38120 [rhaT] + OG417_21520 [rhaQ]/OG417_38110 [rhaQ] + OG417_21515 [rhaP]/OG417_38115 [rhaP] + rhaS (relation type not given).
- Xylitol is linked to OG417_00955 [xltB]/OG417_48235 [xltB] (relation type not given).
- Biotin is linked to the complex of OG417_01610 [ecfT]/OG417_19390 [ecfT] + OG417_00460 [bioY] + OG417_01615 [ecfA2] (relation type not given).
- myo-Inositol is linked to OG417_38340 [inositol transport system substrate-binding protein] (relation type not given).

## Genes
- OG417_10205: ABC transporter substrate-binding protein [K15553]
- OG417_23530: ABC transporter substrate-binding protein [K15553]
- OG417_37270: ABC transporter substrate-binding protein [K15553]
- OG417_43820: ABC transporter substrate-binding protein [K15553]
- OG417_52960: aliphatic sulfonate ABC transporter substrate-binding protein [K15553]
- OG417_10215: ABC transporter permease [K15554]
- OG417_23535: ABC transporter permease [K15554]
- OG417_43830: ABC transporter permease [K15554]
- OG417_52950: ABC transporter permease [K15554]
- OG417_10210: ABC transporter ATP-binding protein [K15555; EC 7.6.2.14]
- OG417_12365: ABC transporter ATP-binding protein [K15555; EC 7.6.2.14]
- OG417_23540: ABC transporter ATP-binding protein [K15555; EC 7.6.2.14]
- OG417_37260: ATP-binding cassette domain-containing protein [K15555; EC 7.6.2.14]
- OG417_43825: ABC transporter ATP-binding protein [K15555; EC 7.6.2.14]
- OG417_52955: ABC transporter ATP-binding protein [K15555; EC 7.6.2.14]
- OG417_12380: ABC transporter permease [K15599]
- modA (OG417_17655): molybdate ABC transporter substrate-binding protein [K02020]
- modA (OG417_30565): molybdate ABC transporter substrate-binding protein [K02020]
- modB (OG417_17665): molybdate ABC transporter permease subunit [K02018]
- OG417_17660: ABC transporter ATP-binding protein [K02017; EC 7.3.2.5]
- OG417_26330: ABC transporter substrate-binding protein [K02012]
- OG417_26350: extracellular solute-binding protein [K02012]
- OG417_26400: extracellular solute-binding protein [K02012]
- OG417_26420: extracellular solute-binding protein [K02012]
- OG417_26335: iron ABC transporter permease [K02011]
- OG417_26415: iron ABC transporter permease [K02011]
- OG417_17095: spermidine/putrescine ABC transporter substrate-binding protein [K11069]
- OG417_17105: ABC transporter permease [K11070]
- OG417_17100: ABC transporter permease [K11071]
- OG417_17090: ABC transporter ATP-binding protein [K11072; EC 7.6.2.11]
- OG417_26340: ABC transporter ATP-binding protein [K11072; EC 7.6.2.11]
- OG417_04015: ABC transporter permease/substrate binding protein [K02001, K02002]
- OG417_04010: glycine betaine/L-proline ABC transporter ATP-binding protein [K02000; EC 7.6.2.9]
- OG417_15440: ABC transporter substrate-binding protein [K05845]
- OG417_15535: glycine betaine ABC transporter substrate-binding protein [K05845]
- OG417_22570: hypothetical protein [K05845]
- OG417_15430: ABC transporter permease [K05846]
- OG417_15435: ABC transporter permease subunit [K05846]
- OG417_15540: ABC transporter permease [K05846]
- OG417_15550: ABC transporter permease [K05846]
- OG417_22550: ABC transporter permease [K05846]
- OG417_22555: ABC transporter permease [K05846]
- OG417_15545: ATP-binding cassette domain-containing protein [K05847; EC 7.6.2.9]
- OG417_22560: ABC transporter ATP-binding protein [K05847; EC 7.6.2.9]
- OG417_04155: ABC transporter ATP-binding protein [K10112; EC 7.5.2.-]
- OG417_18800: ABC transporter ATP-binding protein [K10112; EC 7.5.2.-]
- OG417_45735: ABC transporter ATP-binding protein [K10112; EC 7.5.2.-]
- ugpC (OG417_46705): sn-glycerol-3-phosphate ABC transporter ATP-binding protein UgpC [K10112; EC 7.5.2.-]
- ugpC (OG417_49850): sn-glycerol-3-phosphate ABC transporter ATP-binding protein UgpC [K10112; EC 7.5.2.-]
- OG417_41695: ABC transporter substrate-binding protein [K15770]
- OG417_35275: carbohydrate ABC transporter permease [K15772]
- OG417_52345: carbohydrate ABC transporter permease [K15772]
- OG417_07450: extracellular solute-binding protein [K10117]
- OG417_10350: extracellular solute-binding protein [K10117]
- OG417_12845: extracellular solute-binding protein [K10117]
- OG417_13900: extracellular solute-binding protein [K10117]
- OG417_31990: substrate-binding domain-containing protein [K10117]
- OG417_33320: extracellular solute-binding protein [K10117]
- OG417_07455: sugar ABC transporter permease [K10118]
- OG417_10345: sugar ABC transporter permease [K10118]
- OG417_12855: sugar ABC transporter permease [K10118]
- OG417_13895: sugar ABC transporter permease [K10118]
- OG417_23730: sugar ABC transporter permease [K10118]
- OG417_31985: sugar ABC transporter permease [K10118]
- OG417_33315: sugar ABC transporter permease [K10118]
- OG417_10340: carbohydrate ABC transporter permease [K10119]
- OG417_12860: carbohydrate ABC transporter permease [K10119]
- OG417_13890: carbohydrate ABC transporter permease [K10119]
- OG417_23725: carbohydrate ABC transporter permease [K10119]
- OG417_31980: carbohydrate ABC transporter permease [K10119]
- OG417_33310: carbohydrate ABC transporter permease [K10119]
- OG417_33435: extracellular solute-binding protein [K10232]
- OG417_46730: extracellular solute-binding protein [K10232]
- OG417_28550: ABC transporter permease subunit [K10233]
- OG417_46725: ABC transporter permease subunit [K10233]
- OG417_28555: carbohydrate ABC transporter permease [K10234]
- OG417_33430: ABC transporter permease subunit [K10234]
- OG417_46720: carbohydrate ABC transporter permease [K10234]
- OG417_06305: ABC transporter substrate-binding protein [K10236]
- OG417_28225: ABC transporter substrate-binding protein [K10236]
- OG417_29880: extracellular solute-binding protein [K10236]
- OG417_46735: ABC transporter substrate-binding protein [K10236]
- OG417_28230: sugar ABC transporter permease [K10237]
- OG417_28235: carbohydrate ABC transporter permease [K10238]
- OG417_07460: carbohydrate ABC transporter permease [K10202]
- OG417_17450: extracellular solute-binding protein [K10240]
- OG417_24560: extracellular solute-binding protein [K10240]
- OG417_17445: sugar ABC transporter permease [K10241]
- OG417_24555: sugar ABC transporter permease [K10241]
- OG417_17440: carbohydrate ABC transporter permease [K10242]
- OG417_24550: carbohydrate ABC transporter permease [K10242]
- OG417_17810: extracellular solute-binding protein [K17329]
- OG417_25675: extracellular solute-binding protein [K17329]
- OG417_17805: sugar ABC transporter permease [K17330]
- OG417_25670: sugar ABC transporter permease [K17330]
- OG417_17800: carbohydrate ABC transporter permease [K17331]
- OG417_25665: carbohydrate ABC transporter permease [K17331]
- OG417_04055: extracellular solute-binding protein [K17326]
- OG417_23735: ABC transporter substrate-binding protein [K17326]
- OG417_04060: sugar ABC transporter permease [K17327]
- OG417_04065: carbohydrate ABC transporter permease [K17328]
- gguB (OG417_24695): sugar ABC transporter permease [K10547]
- gguA (OG417_24690): sugar ABC transporter ATP-binding protein [K10548; EC 7.5.2.-]
- OG417_05390: MCE family protein [K02067]
- OG417_05395: MCE family protein [K02067]
- OG417_05400: MCE family protein [K02067]
- OG417_05405: MCE family protein [K02067]
- OG417_05410: MCE family protein [K02067]
- OG417_08670: MCE family protein [K02067]
- OG417_23590: MCE family protein [K02067]
- OG417_31540: MCE family protein [K02067]
- OG417_31545: MCE family protein [K02067]
- OG417_31550: MCE family protein [K02067]
- OG417_31555: MCE family protein [K02067]
- OG417_31560: MCE family protein [K02067]
- OG417_31565: MCE family protein [K02067]
- OG417_05380: ABC transporter permease [K02066]
- OG417_05385: ABC transporter permease [K02066]
- OG417_31530: ABC transporter permease [K02066]
- OG417_31535: ABC transporter permease [K02066]
- OG417_05375: ABC transporter ATP-binding protein [K02065]
- OG417_31525: ATP-binding cassette domain-containing protein [K02065]
- OG417_06365: BMP family ABC transporter substrate-binding protein [K07335]
- OG417_06375: ABC transporter permease [K23535]
- OG417_06380: ABC transporter permease [K23536]
- OG417_06370: ABC transporter ATP-binding protein [K23537]
- OG417_00960: substrate-binding domain-containing protein [K10439]
- OG417_08755: sugar ABC transporter substrate-binding protein [K10439]
- OG417_10065: substrate-binding domain-containing protein [K10439]
- OG417_14960: substrate-binding domain-containing protein [K10439]
- OG417_21420: substrate-binding domain-containing protein [K10439]
- OG417_25815: sugar ABC transporter substrate-binding protein [K10439]
- OG417_31795: ABC transporter substrate-binding protein [K10439]
- OG417_32535: substrate-binding domain-containing protein [K10439]
- OG417_35175: ABC transporter substrate-binding protein [K10439]
- OG417_37685: ABC transporter substrate-binding protein [K10439]
- OG417_38230: substrate-binding domain-containing protein [K10439]
- OG417_52815: ABC transporter substrate-binding protein [K10439]
- OG417_00970: ABC transporter permease [K10440]
- OG417_10060: ABC transporter permease [K10440]
- OG417_14965: ABC transporter permease [K10440]
- OG417_21425: ABC transporter permease [K10440]
- OG417_25825: ABC transporter permease [K10440]
- OG417_31800: ABC transporter permease [K10440]
- OG417_32530: ABC transporter permease [K10440]
- OG417_35170: ABC transporter permease [K10440]
- OG417_37690: ABC transporter permease [K10440]
- OG417_38220: ABC transporter permease [K10440]
- OG417_38365: ABC transporter permease [K10440]
- OG417_52825: ABC transporter permease [K10440]
- OG417_10055: sugar ABC transporter ATP-binding protein [K10441; EC 7.5.2.7]
- OG417_14970: sugar ABC transporter ATP-binding protein [K10441; EC 7.5.2.7]
- OG417_21430: sugar ABC transporter ATP-binding protein [K10441; EC 7.5.2.7]
- OG417_25820: sugar ABC transporter ATP-binding protein [K10441; EC 7.5.2.7]
- OG417_32520: sugar ABC transporter ATP-binding protein [K10441; EC 7.5.2.7]
- OG417_38225: ATP-binding cassette domain-containing protein [K10441; EC 7.5.2.7]
- OG417_38345: ATP-binding cassette domain-containing protein [K10441; EC 7.5.2.7]
- OG417_52820: sugar ABC transporter ATP-binding protein [K10441; EC 7.5.2.7]
- rbsD (OG417_14950): D-ribose pyranase [K06726; EC 5.4.99.62]
- OG417_16700: substrate-binding domain-containing protein [K10537]
- OG417_16715: ABC transporter permease [K10538]
- OG417_16710: sugar ABC transporter ATP-binding protein [K10539; EC 7.5.2.12]
- OG417_36290: ABC transporter substrate-binding protein [K23508]
- OG417_36275: ABC transporter permease [K23509]
- OG417_36280: ABC transporter permease [K23509]
- OG417_36285: sugar ABC transporter ATP-binding protein [K10820; EC 7.5.2.9]
- OG417_36330: sugar ABC transporter ATP-binding protein [K10820; EC 7.5.2.9]
- OG417_33885: substrate-binding domain-containing protein [K10543]
- OG417_38755: substrate-binding domain-containing protein [K10543]
- OG417_33875: sugar ABC transporter permease [K10544]
- OG417_38745: ABC transporter permease [K10544]
- OG417_33880: ATP-binding cassette domain-containing protein [K10545; EC 7.5.2.10]
- OG417_38750: ATP-binding cassette domain-containing protein [K10545; EC 7.5.2.10]
- OG417_48230: ATP-binding cassette domain-containing protein [K10545; EC 7.5.2.10]
- OG417_21855: sugar ABC transporter substrate-binding protein [K10552]
- OG417_21850: ABC transporter permease [K10553]
- OG417_21845: ATP-binding cassette domain-containing protein [K10554]
- rhaS (OG417_21525): rhamnose ABC transporter substrate-binding protein [K10559]
- rhaS (OG417_38105): rhamnose ABC transporter substrate-binding protein [K10559]
- OG417_21515: ABC transporter permease [K10560]
- OG417_38115: ABC transporter permease [K10560]
- OG417_21520: ABC transporter permease [K10561]
- OG417_38110: ABC transporter permease [K10561]
- OG417_00965: sugar ABC transporter ATP-binding protein [K10562; EC 7.5.2.-]
- OG417_21510: sugar ABC transporter ATP-binding protein [K10562; EC 7.5.2.-]
- OG417_38120: sugar ABC transporter ATP-binding protein [K10562; EC 7.5.2.-]
- OG417_00955: ABC transporter permease [K17206]
- OG417_48235: ABC transporter permease [K17206]
- OG417_38340: sugar ABC transporter substrate-binding protein [K17213]
- OG417_36675: substrate-binding domain-containing protein [K02040]
- pstS (OG417_47145): phosphate ABC transporter substrate-binding protein PstS [K02040]
- pstC (OG417_47150): phosphate ABC transporter permease subunit PstC [K02037]
- pstA (OG417_47155): phosphate ABC transporter permease PstA [K02038]
- pstB (OG417_47160): phosphate ABC transporter ATP-binding protein PstB [K02036; EC 7.3.2.1]
- OG417_17920: glutamate ABC transporter substrate-binding protein [K10005]
- OG417_22980: transporter substrate-binding domain-containing protein [K10005]
- OG417_17915: amino acid ABC transporter permease [K10006]
- OG417_17910: amino acid ABC transporter permease [K10007]
- OG417_17925: amino acid ABC transporter ATP-binding protein [K10008; EC 7.4.2.1]
- OG417_20950: branched-chain amino acid ABC transporter substrate-binding protein [K01999]
- OG417_22120: ABC transporter substrate-binding protein [K01999]
- OG417_24205: branched-chain amino acid ABC transporter substrate-binding protein [K01999]
- OG417_32855: ABC transporter substrate-binding protein [K01999]
- OG417_33755: ABC transporter substrate-binding protein [K01999]
- OG417_35775: ABC transporter substrate-binding protein [K01999]
- OG417_52490: ABC transporter substrate-binding protein [K01999]
- OG417_20955: branched-chain amino acid ABC transporter permease [K01997]
- OG417_22125: branched-chain amino acid ABC transporter permease [K01997]
- OG417_24210: branched-chain amino acid ABC transporter permease [K01997]
- OG417_32860: branched-chain amino acid ABC transporter permease [K01997]
- OG417_33750: branched-chain amino acid ABC transporter permease [K01997]
- OG417_35770: branched-chain amino acid ABC transporter permease [K01997]
- OG417_52485: ABC transporter permease [K01997, K01998]
- OG417_20960: branched-chain amino acid ABC transporter permease [K01998]
- OG417_22130: branched-chain amino acid ABC transporter permease [K01998]
- OG417_24215: branched-chain amino acid ABC transporter permease [K01998]
- OG417_32865: branched-chain amino acid ABC transporter permease [K01998]
- OG417_33745: branched-chain amino acid ABC transporter permease [K01998]
- OG417_35765: branched-chain amino acid ABC transporter permease [K01998]
- OG417_20965: ABC transporter ATP-binding protein [K01995]
- OG417_22110: ABC transporter ATP-binding protein [K01995]
- OG417_24220: ABC transporter ATP-binding protein [K01995]
- OG417_32170: ATP-binding cassette domain-containing protein [K01995]
- OG417_32870: ABC transporter ATP-binding protein [K01995]
- OG417_33740: ABC transporter ATP-binding protein [K01995]
- OG417_35785: ABC transporter ATP-binding protein [K01995]
- OG417_52480: ABC transporter ATP-binding protein [K01995]
- OG417_20970: ABC transporter ATP-binding protein [K01996]
- OG417_22115: ABC transporter ATP-binding protein [K01996]
- OG417_24225: ABC transporter ATP-binding protein [K01996]
- OG417_32160: ATP-binding cassette domain-containing protein [K01996]
- OG417_32875: ABC transporter ATP-binding protein [K01996]
- OG417_33735: ABC transporter ATP-binding protein [K01996]
- OG417_35780: ABC transporter ATP-binding protein [K01996]
- OG417_52475: ABC transporter ATP-binding protein [K01996]
- OG417_31015: MetQ/NlpA family ABC transporter substrate-binding protein [K02073]
- OG417_31025: ABC transporter permease subunit [K02072]
- OG417_31020: methionine ABC transporter ATP-binding protein [K02071]
- OG417_24100: ABC transporter substrate-binding protein [K11959]
- OG417_24095: branched-chain amino acid ABC transporter permease [K11960]
- OG417_24090: ATP-binding cassette domain-containing protein [K11961, K11962]
- OG417_24085: ABC transporter ATP-binding protein [K11963]
- OG417_43185: ABC transporter substrate-binding protein [K15580]
- OG417_43180: ABC transporter permease [K15581]
- OG417_43175: ABC transporter permease [K15582]
- OG417_12455: ABC transporter ATP-binding protein [K15583]
- OG417_13290: ABC transporter ATP-binding protein [K15583]
- OG417_13615: ABC transporter ATP-binding protein [K15583]
- OG417_32445: ABC transporter ATP-binding protein [K15583]
- OG417_43170: ABC transporter ATP-binding protein [K15583]
- OG417_12450: ATP-binding cassette domain-containing protein [K10823]
- OG417_13295: ATP-binding cassette domain-containing protein [K10823]
- OG417_13620: ATP-binding cassette domain-containing protein [K10823]
- OG417_30430: ATP-binding cassette domain-containing protein [K10823]
- OG417_32440: ATP-binding cassette domain-containing protein [K10823]
- OG417_43165: dipeptide ABC transporter ATP-binding protein [K10823]
- OG417_17995: ABC transporter family substrate-binding protein [K13889]
- OG417_40185: ABC transporter substrate-binding protein [K13889]
- OG417_40330: ABC transporter substrate-binding protein [K13889]
- OG417_17975: ABC transporter permease [K13890]
- OG417_17980: ABC transporter permease [K13891]
- OG417_17985: ABC transporter ATP-binding protein [K13892]
- OG417_11455: ABC transporter substrate-binding protein [K25287]
- OG417_53515: iron-siderophore ABC transporter substrate-binding protein [K25286]
- OG417_11460: iron chelate uptake ABC transporter family permease subunit [K23186]
- OG417_25925: iron chelate uptake ABC transporter family permease subunit [K23186]
- OG417_53520: iron ABC transporter permease [K23186]
- OG417_11465: iron chelate uptake ABC transporter family permease subunit [K23187]
- OG417_25930: iron ABC transporter permease [K23187]
- OG417_53525: iron ABC transporter permease [K23187]
- OG417_11470: ABC transporter ATP-binding protein [K23188; EC 7.2.2.17, 7.2.2.-]
- OG417_25935: ABC transporter ATP-binding protein [K23188; EC 7.2.2.17, 7.2.2.-]
- OG417_53530: ABC transporter ATP-binding protein [K23188; EC 7.2.2.17, 7.2.2.-]
- OG417_18395: metal ABC transporter substrate-binding protein [K09815]
- OG417_18385: metal ABC transporter permease [K09816]
- OG417_18390: metal ABC transporter ATP-binding protein [K09817; EC 7.2.2.20]
- OG417_52500: metal ABC transporter ATP-binding protein [K11710; EC 7.2.2.5]
- cbiM (OG417_32080): cobalt transporter CbiM [K02007]
- cbiQ (OG417_32085): cobalt ECF transporter T component CbiQ [K02008]
- OG417_01620: energy-coupling factor ABC transporter ATP-binding protein [K02006]
- OG417_32090: ATP-binding cassette domain-containing protein [K02006]
- OG417_00460: biotin transporter BioY [K03523]
- OG417_01610: energy-coupling factor transporter transmembrane protein EcfT [K16785]
- OG417_19390: energy-coupling factor transporter transmembrane protein EcfT [K16785]
- OG417_01615: energy-coupling factor ABC transporter ATP-binding protein [K16787; EC 7.-.-.-]
- OG417_26685: ABC transporter permease [K09690]
- OG417_45725: ABC transporter permease [K09692]
- OG417_45730: ABC transporter ATP-binding protein [K09693; EC 7.5.2.4]
- OG417_43395: ABC transporter permease [K09694]
- OG417_43390: ABC transporter ATP-binding protein [K09695]
- OG417_39830: ABC transporter permease [K09813]
- OG417_52625: ABC transporter permease [K09813]
- OG417_39835: ABC transporter ATP-binding protein [K09814; EC 7.6.2.-]
- OG417_52630: ABC transporter ATP-binding protein [K09814; EC 7.6.2.-]
- OG417_02240: ABC transporter permease [K18233]
- OG417_39170: ABC transporter permease [K18233]
- OG417_42735: ABC transporter permease [K18233]
- OG417_02245: ATP-binding cassette domain-containing protein [K18232]
- OG417_39165: ATP-binding cassette domain-containing protein [K18232]
- OG417_42740: ATP-binding cassette domain-containing protein [K18232]
- ftsX (OG417_07700): permease-like cell division protein FtsX [K09811]
- ftsE (OG417_07695): cell division ATP-binding protein FtsE [K09812]
- OG417_47320: ABC transporter ATP-binding protein/permease [K11085; EC 7.5.2.6]
- OG417_11305: ABC transporter ATP-binding protein/permease [K18887]
- OG417_11300: ABC transporter ATP-binding protein/permease [K18888]
- cydC (OG417_00340): thiol reductant ABC exporter subunit CydC [K16012]
- cydD (OG417_00335): thiol reductant ABC exporter subunit CydD [K16013]
- cydD (OG417_52050): thiol reductant ABC exporter subunit CydD [K16013]
- cydC (OG417_52045): thiol reductant ABC exporter subunit CydC [K16014]
- OG417_35305: ATP-binding cassette domain-containing protein [K18230]

## Compounds on the reference map, across all species
Orthophosphate; L-Glutamate; D-Glucose; Heme; Manganese; Glycine; Zinc cation; L-Alanine; L-Lysine; L-Aspartate; Glutathione; Sulfate; L-Arginine; L-Glutamine; L-Serine; Copper; L-Ornithine; L-Phenylalanine; Urea; Nitrite; Sucrose; sn-Glycerol 3-phosphate; D-Fructose; Oligopeptide; Dipeptide; Choline; Glycerol; Biotin; D-Ribose; L-Leucine; Putrescine; L-Histidine; myo-Inositol; N-Acetyl-D-glucosamine; L-Proline; L-Amino acid; D-Mannose; Cobalt ion; D-Xylose; L-Valine; Cellobiose; L-Threonine; Maltose; Adenosine; Lactose; Nitrate; Taurine; Riboflavin; L-Arabinose; HCO3-; Nickel; Inosine; Uridine; Spermidine; Thiosulfate; Deoxyguanosine; D-Galacturonate; Lipopolysaccharide; Thiamine; Xylitol; Guanosine; Mannitol; L-Isoleucine; 5-Aminolevulinate; Pectate; Cytidine; Carnitine; L-Cystine; Raffinose; Erythritol; Deoxyuridine; Deoxyadenosine; Betaine; D-Sorbitol; D-Methionine; Phospholipid; Deoxycytidine; Choline sulfate; Cyclomaltodextrin; alpha,alpha-Trehalose; Orthophosphoric monoester; Hydroxyproline; Inositol 1-phosphate; 4-Trimethylammoniobutanoate; 4-Amino-5-hydroxymethyl-2-methylpyrimidine; Sodium cation; Cyanate; D-Allose; Phthalate; Xylobiose; Bacitracin; Chitobiose; Nopaline; D-Rhamnose; Xanthosine; Lipoprotein; Maltotriose; Maltodextrin; Oleandomycin; Isomaltotriose; Digalacturonate; 2-Aminoethylphosphonate; Galactose oligosaccharide; Methyl beta-D-galactoside; (E)-4-(Trimethylammonio)but-2-enoate; Octopine; Ciprofloxacin; Melibiose; Deoxyinosine; Vitamin B12; Fe(III)hydroxamate; Fe(III)dicitrate; Fe-enterobactin; Molybdate; Norfloxacin; Capsular polysaccharide; Lipo-oligosaccharide; Teichoic acid; Hemine; Sparfloxacin; Moxifloxacin; Polymyxin B; Colistin sulfate; Fe2+; Fe3+; Alkanesulfonate; Coelichelin; AI-2; Mannopine; Nickel(2+); N-Formyl-4-amino-5-aminomethyl-2-methylpyrimidine; alpha-1,5-L-Arabinobiose; alpha-1,5-L-Arabinotriose; alpha-1,5-L-Arabinotetraose; Aldotetraouronic acid; Tungstate; D-Galactofuranose; S-Methyl-L-cysteine; Maltotetraose
